Organism: Monilinia fructigena. Proteins placed by automatic annotation (unreviewed entries).

Member: triose-phosphate isomerase (EC 5.3.1.1). Genes: DID88_007352 (A0A395J8H6)
  D-glyceraldehyde 3-phosphate = dihydroxyacetone phosphate [RHEA:18585]
Member: phosphoenolpyruvate carboxykinase (ATP) (EC 4.1.1.49). Genes: DID88_004420 (A0A395IR21)
  oxaloacetate + ATP = phosphoenolpyruvate + ADP + CO2 [RHEA:18617]

Pathway: gluconeogenesis (carbohydrate biosynthesis) in Monilinia fructigena.
